Glycerol degradation via glycerol kinase pathway in Halalkalibacterium halodurans C-125

Class: Polyol metabolism. Proteins placed by automatic annotation (unreviewed entries).

Sub-pathway: glycerone phosphate from sn-glycerol 3-phosphate (anaerobic route)
Step 1 of 1: glycerol-3-phosphate dehydrogenase (EC 1.1.5.3). Genes: glpD (Q9KDW6)
  a quinone + sn-glycerol 3-phosphate = dihydroxyacetone phosphate + a quinol [RHEA:18977]
